L-lysine biosynthesis via DAP pathway in Sulfitobacter guttiformis

Class: Amino-acid biosynthesis. Proteins placed by automatic annotation (unreviewed entries).

Sub-pathway: (S)-tetrahydrodipicolinate from L-aspartate
Step 1 of 4: aspartate kinase (EC 2.7.2.4). Genes: C8N30_0571 (A0A420DP26)
  L-aspartate + ATP = 4-phospho-L-aspartate + ADP [RHEA:23776]
Step 2 of 4: aspartate-semialdehyde dehydrogenase (EC 1.2.1.11). Genes: asd (C8N30_1851, A0A420DSJ3)
  L-aspartate 4-semialdehyde + phosphate + NADP(+) = 4-phospho-L-aspartate + NADPH + H(+) [RHEA:24284]
Step 3 of 4: 4-hydroxy-tetrahydrodipicolinate synthase (EC 4.3.3.7). Genes: dapA (C8N30_1281, A0A420DR50)
  L-aspartate 4-semialdehyde + pyruvate = (2S,4S)-4-hydroxy-2,3,4,5-tetrahydrodipicolinate + H2O + H(+) [RHEA:34171]
Step 4 of 4: 4-hydroxy-tetrahydrodipicolinate reductase (EC 1.17.1.8). Genes: dapB (C8N30_1927, A0A420DT59)
  (S)-2,3,4,5-tetrahydrodipicolinate + NAD(+) + H2O = (2S,4S)-4-hydroxy-2,3,4,5-tetrahydrodipicolinate + NADH + H(+) [RHEA:35323]
  (S)-2,3,4,5-tetrahydrodipicolinate + NADP(+) + H2O = (2S,4S)-4-hydroxy-2,3,4,5-tetrahydrodipicolinate + NADPH + H(+) [RHEA:35331]

Sub-pathway: LL-2,6-diaminopimelate from (S)-tetrahydrodipicolinate (succinylase route)
Step 1 of 3: 2,3,4,5-tetrahydropyridine-2,6-dicarboxylate N-succinyltransferase (EC 2.3.1.117). Genes: dapD (C8N30_1693, A0A420DSI9)
  (S)-2,3,4,5-tetrahydrodipicolinate + succinyl-CoA + H2O = (S)-2-succinylamino-6-oxoheptanedioate + CoA [RHEA:17325]
Step 3 of 3: succinyl-diaminopimelate desuccinylase (EC 3.5.1.18). Genes: dapE (C8N30_1698, A0A420DSA0)
  N-succinyl-(2S,6S)-2,6-diaminopimelate + H2O = (2S,6S)-2,6-diaminopimelate + succinate [RHEA:22608]

Sub-pathway: DL-2,6-diaminopimelate from LL-2,6-diaminopimelate
Step 1 of 1: diaminopimelate epimerase (EC 5.1.1.7). Genes: dapF (C8N30_1467, A0A420DRS8)
  (2S,6S)-2,6-diaminopimelate = meso-2,6-diaminopimelate [RHEA:15393]

Sub-pathway: L-lysine from DL-2,6-diaminopimelate
Step 1 of 1: diaminopimelate decarboxylase (EC 4.1.1.20). Genes: lysA (C8N30_2421, A0A420DU71)
  meso-2,6-diaminopimelate + H(+) = L-lysine + CO2 [RHEA:15101]
